# RRS1
Organism: Homo sapiens
Evidence: text mining, prediction, high-throughput screens or automatic expansion of pathway diagrams; not curated as such by hand
Identifier: Q15050
Protein name: Ribosome biogenesis regulatory protein homolog

Text-mined or predicted regulation:
- Transcription factors without a cited paper, each regulates transcription of RRS1: CTCF [ENCODE-proximal, HOCOMOCO, PAZAR, DoRothEA confidence C]; E2F1, ETS1, FOS, FOXA1, GATA2, MITF, SOX2, STAT1, TFAP2C [PAZAR, DoRothEA confidence D]; E2F4 [ARACNe-GTEx, PAZAR, DoRothEA confidence D]; GABPA [ENCODE-proximal]; ZNF592 [ReMap, DoRothEA confidence D]